Pathway: Glutathione metabolism - Pantoea alfalfae
KEGG pathway palf00480
Organism: Pantoea alfalfae (Prokaryotes > Bacteria > Enterobacteria > Pantoea)
Projected from a reference pathway through KEGG orthologs, so not all of it need apply to this organism.
Class: Metabolism > Metabolism of other amino acids

[Glutathione biosynthesis, glutamate => glutathione (module M00118, complete in this genome)]
Step 1: L-Glutamate => gamma-L-Glutamyl-L-cysteine. ATP + L-Glutamate + L-Cysteine <=> ADP + Orthophosphate + gamma-L-Glutamyl-L-cysteine (R00894, EC 6.3.2.2). Catalysed by glutamate---cysteine ligase: gshA (K6R05_04370).
Step 2: gamma-L-Glutamyl-L-cysteine => Glutathione. ATP + gamma-L-Glutamyl-L-cysteine + Glycine <=> ADP + Orthophosphate + Glutathione (R00497, EC 6.3.2.3). Catalysed by glutathione synthase: gshB (K6R05_03610).

[Further reactions]
  5-Oxoproline => L-Glutamate. ATP + 5-Oxoproline + 2 H2O <=> ADP + Orthophosphate + L-Glutamate (R00251, EC 3.5.2.9). Catalysed by 5-oxoprolinase (ATP-hydrolysing) subunit A: pxpA (K6R05_13505); 5-oxoprolinase (ATP-hydrolysing) subunit B: pxpB (K6R05_13515); 5-oxoprolinase (ATP-hydrolysing) subunit C: K6R05_13510.
  NADPH + Glutathione disulfide => NADP+ + Glutathione. 2 Glutathione + NADP+ <=> Glutathione disulfide + NADPH + H+ (R00115, EC 1.8.1.7). Catalysed by glutathione reductase (NADPH): gorA (K6R05_01295).
  Glutathione => Glutathione disulfide. Hydrogen peroxide + 2 Glutathione <=> Glutathione disulfide + 2 H2O (R00274, EC 1.11.1.9). Catalysed by glutathione peroxidase: K6R05_10590, K6R05_19410.
  Glutathione => Cys-Gly + L-Glutamate. Glutathione + H2O <=> Cys-Gly + L-Glutamate (R00494, EC 3.4.19.13). Catalysed by gamma-glutamyltranspeptidase / glutathione hydrolase: ggt (K6R05_01595), K6R05_18245.
  Cys-Gly => Glycine + L-Cysteine. Cys-Gly + H2O <=> L-Cysteine + Glycine (R00899, EC 3.4.11.1, 3.4.11.2, 3.4.11.23, 3.4.13.-). Catalysed by leucyl aminopeptidase: pepA (K6R05_16345); aminopeptidase N: pepN (K6R05_12450); dipeptidase D: pepD (K6R05_14790); PepB aminopeptidase: pepB (K6R05_05095).
  Glutathione + L-Amino acid => (5-L-Glutamyl)-L-amino acid + Cys-Gly. Glutathione + L-Amino acid <=> Cys-Gly + (5-L-Glutamyl)-L-amino acid (R01262, EC 2.3.2.2). Catalysed by gamma-glutamyltranspeptidase / glutathione hydrolase: ggt, K6R05_18245.
  RX + Glutathione => R-S-Glutathione. RX + Glutathione <=> Halide + R-S-Glutathione (R03522, EC 2.5.1.18). Catalysed by glutathione S-transferase: K6R05_01075, yfcF (K6R05_06010), gstA (K6R05_10175), K6R05_17255, K6R05_19235.
  R-S-Glutathione => R-S-Cysteinylglycine + L-Glutamate. R-S-Glutathione + H2O <=> R-S-Cysteinylglycine + L-Glutamate (R03916, EC 2.3.2.2). Catalysed by gamma-glutamyltranspeptidase / glutathione hydrolase: ggt, K6R05_18245.
  R-S-Cysteinylglycine => S-Substituted L-cysteine + Glycine. R-S-Cysteinylglycine + H2O <=> S-Substituted L-cysteine + Glycine (R04951, EC 3.4.11.1, 3.4.11.2, 3.4.11.23, 3.4.13.-). Catalysed by leucyl aminopeptidase: pepA; aminopeptidase N: pepN; dipeptidase D: pepD; PepB aminopeptidase: pepB.
  Glutathione <=> Cys-Gly + 5-Oxoproline (R11861, EC 4.3.2.7). Catalysed by glutathione-specific gamma-glutamylcyclotransferase: K6R05_10895.
  Glutathione => Glutathione disulfide. 2 Glutathione + ROOH <=> Glutathione disulfide + H2O + ROH (R12578, EC 1.11.1.27). Catalysed by glutathione-dependent peroxiredoxin: K6R05_00920.
  NADP+ => NADPH. Isocitrate + NADP+ <=> 2-Oxoglutarate + CO2 + NADPH + H+ (R00267, EC 1.1.1.42). Catalysed by isocitrate dehydrogenase: icd (K6R05_11410).
  NADP+ => NADPH. 6-Phospho-D-gluconate + NADP+ <=> D-Ribulose 5-phosphate + CO2 + NADPH + H+ (R01528, EC 1.1.1.44). Catalysed by 6-phosphogluconate dehydrogenase: gndA (K6R05_06755).
  NADP+ => NADPH. beta-D-Glucose 6-phosphate + NADP+ <=> D-Glucono-1,5-lactone 6-phosphate + NADPH + H+ (R02736, EC 1.1.1.363, 1.1.1.49). Catalysed by glucose-6-phosphate 1-dehydrogenase: zwf (K6R05_08150).
  L-Ornithine => Putrescine. L-Ornithine <=> Putrescine + CO2 (R00670, EC 4.1.1.17). Catalysed by ornithine decarboxylase: K6R05_03540.
  Putrescine => Spermidine. S-Adenosylmethioninamine + Putrescine <=> 5'-Methylthioadenosine + Spermidine (R01920, EC 2.5.1.16). Catalysed by spermidine synthase: speE (K6R05_15350).
  Cadaverine => Aminopropylcadaverine. S-Adenosylmethioninamine + Cadaverine <=> 5'-Methylthioadenosine + Aminopropylcadaverine (R08359, EC 2.5.1.16). Catalysed by spermidine synthase: speE.

[Compounds on the reference map, across all species]
NADPH; NADP+; Acetyl-CoA; L-Glutamate; Glycine; Glutathione; Ascorbate; L-Ornithine; L-Cysteine; Glutathione disulfide; Putrescine; L-Amino acid; Spermidine; gamma-L-Glutamyl-L-cysteine; Spermine; RX; Cys-Gly; Cadaverine; 5-Oxoproline; Trypanothione; R-S-Glutathione; Trypanothione disulfide; Bis-gamma-glutamylcystine; (5-L-Glutamyl)-L-amino acid; Dehydroascorbate; S-Substituted L-cysteine; S-Substituted N-acetyl-L-cysteine; R-S-Cysteinylglycine; Glutathionylspermidine; Glutathionylspermine; Bis(glutathionyl)spermine; Bis(glutathionyl)spermine disulfide; Aminopropylcadaverine; Glutathionylaminopropylcadaverine; Homotrypanothione; Homotrypanothione disulfide; Tryparedoxin; Tryparedoxin disulfide

[Modules complete in this genome]
  Glutathione biosynthesis, glutamate => glutathione (M00118)

[Related pathways]
  Arginine biosynthesis; Alanine, aspartate and glutamate metabolism; Cysteine and methionine metabolism; Taurine and hypotaurine metabolism; Cyanoamino acid metabolism
